Pathway: C5-Branched dibasic acid metabolism - Virgibacillus phasianinus
KEGG pathway vil00660
Organism: Virgibacillus phasianinus (Prokaryotes > Bacteria > Bacilli > Virgibacillus)
Derived from the reference map by orthology, which does not show that the pathway is active here.
Class: Metabolism > Carbohydrate metabolism

Isoleucine biosynthesis, pyruvate => 2-oxobutanoate (module M00535, partly present)
1) Pyruvate => (R)-2-Methylmalate. Reaction R07399. No gene is listed for this step.
2) (R)-2-Methylmalate <=> 2-Methylmaleate. (R)-2-Methylmalate <=> 2-Methylmaleate + H2O (R03896, EC 4.2.1.35). Catalysed by 3-isopropylmalate/(R)-2-methylmalate dehydratase large subunit: leuC (CFK37_17105); 3-isopropylmalate/(R)-2-methylmalate dehydratase small subunit: leuD (CFK37_10230), leuD (CFK37_17100).
3) 2-Methylmaleate <=> D-erythro-3-Methylmalate. 2-Methylmaleate + H2O <=> D-erythro-3-Methylmalate (R03898, EC 4.2.1.35). Catalysed by 3-isopropylmalate/(R)-2-methylmalate dehydratase large subunit: leuC; 3-isopropylmalate/(R)-2-methylmalate dehydratase small subunit: leuD.
4) D-erythro-3-Methylmalate <=> 2-Oxobutanoate. 2-Oxobutanoate + CO2 + NADH + H+ <=> D-erythro-3-Methylmalate + NAD+ (R00994, EC 1.1.1.85). Catalysed by 3-isopropylmalate dehydrogenase: leuB (CFK37_17110).

Further reactions
  Pyruvate => (S)-2-Acetolactate. (S)-2-Acetolactate + CO2 <=> 2 Pyruvate (R00226, EC 2.2.1.6). Catalysed by acetolactate synthase I/II/III large subunit: ilvB (CFK37_17130), CFK37_02310; acetolactate synthase I/III small subunit: CFK37_17125.
  Itaconate <=> Itaconyl-CoA. ATP + Itaconate + CoA <=> ADP + Orthophosphate + Itaconyl-CoA (R02404, EC 6.2.1.5). Catalysed by succinyl-CoA synthetase alpha subunit: CFK37_15750; succinyl-CoA synthetase beta subunit: CFK37_15755.
